UMP biosynthesis via salvage pathway in Kineosphaera limosa NBRC 100340

Class: Pyrimidine metabolism. Proteins placed by automatic annotation (unreviewed entries).

Sub-pathway: UMP from uracil
Step 1 of 1: uracil phosphoribosyltransferase (EC 2.4.2.9). Genes: upp (KILIM_107_00060, K6WWE8)
  UMP + diphosphate = 5-phospho-alpha-D-ribose 1-diphosphate + uracil [RHEA:13017]
